Glycerophospholipid metabolism - Aerococcus mictus
KEGG pathway amit00564
Organism: Aerococcus mictus (Prokaryotes > Bacteria > Bacilli > Aerococcus)
Derived from the reference map by orthology, which does not show that the pathway is active here.
Class: Metabolism > Lipid metabolism

Reactions:
Phosphatidate => CDP-diacylglycerol. CTP + Phosphatidate <=> Diphosphate + CDP-diacylglycerol (R01799, EC 2.7.7.41). Catalysed by phosphatidate cytidylyltransferase: DBT49_0004905.
sn-Glycero-3-phosphocholine => sn-Glycerol 3-phosphate + Choline. sn-Glycero-3-phosphocholine + H2O <=> Choline + sn-Glycerol 3-phosphate (R01030, EC 3.1.4.46). Catalysed by glycerophosphoryl diester phosphodiesterase: DBT49_0008270.
sn-Glycerol 3-phosphate <=> Glycerone phosphate. sn-Glycerol 3-phosphate + NAD+ <=> Glycerone phosphate + NADH + H+ (R00842, EC 1.1.1.94). Catalysed by glycerol-3-phosphate dehydrogenase (NAD(P)+): DBT49_0008575.
1-Acyl-sn-glycerol 3-phosphate => Phosphatidate. Phosphatidate + CoA <=> 1-Acyl-sn-glycerol 3-phosphate + Acyl-CoA (R02241, EC 2.3.1.51). Catalysed by 1-acyl-sn-glycerol-3-phosphate acyltransferase: DBT49_0004795.
sn-Glycerol 3-phosphate <=> Glycerone phosphate. sn-Glycerol 3-phosphate + NADP+ <=> Glycerone phosphate + NADPH + H+ (R00844, EC 1.1.1.94). Catalysed by glycerol-3-phosphate dehydrogenase (NAD(P)+): DBT49_0008575.
sn-Glycerol 3-phosphate <=> Glycerone phosphate. sn-Glycerol 3-phosphate + Oxygen <=> Glycerone phosphate + Hydrogen peroxide (R00846, EC 1.1.3.21). Catalysed by alpha-glycerophosphate oxidase: glpO (DBT49_0005750).
sn-Glycerol 3-phosphate => 1-Acyl-sn-glycerol 3-phosphate. Acyl phosphate + sn-Glycerol 3-phosphate <=> 1-Acyl-sn-glycerol 3-phosphate + Orthophosphate (R12241, EC 2.3.1.275). Catalysed by acyl phosphate:glycerol-3-phosphate acyltransferase: plsY (DBT49_0005110).
sn-Glycero-3-phosphoethanolamine => Ethanolamine + sn-Glycerol 3-phosphate. sn-Glycero-3-phosphoethanolamine + H2O <=> Ethanolamine + sn-Glycerol 3-phosphate (R01470, EC 3.1.4.46). Catalysed by glycerophosphoryl diester phosphodiesterase: DBT49_0008270.
CDP-diacylglycerol => Phosphatidylglycerophosphate. CDP-diacylglycerol + sn-Glycerol 3-phosphate <=> CMP + Phosphatidylglycerophosphate (R01801, EC 2.7.8.5). Catalysed by CDP-diacylglycerol---glycerol-3-phosphate 3-phosphatidyltransferase: pgsA (DBT49_0003550).
Phosphatidylglycerol => Cardiolipin. 2 Phosphatidylglycerol <=> Cardiolipin + Glycerol (R07390, EC 2.7.8.-). Catalysed by cardiolipin synthase A/B: cls (DBT49_0002695).

Compounds on the reference map, across all species:
Acyl-CoA; L-Serine; Acetaldehyde; sn-Glycerol 3-phosphate; Glycerone phosphate; Choline; Phosphatidylcholine; Ethanolamine; CDP-diacylglycerol; CDP-choline; Phosphatidylglycerol; Ethanolamine phosphate; Phosphatidylethanolamine; Phosphatidate; CDP-glycerol; CDP-ethanolamine; Choline phosphate; sn-Glycerol 1-phosphate; 1,2-Diacyl-sn-glycerol; sn-Glycero-3-phosphocholine; 1-Acyl-sn-glycerol 3-phosphate; 1-Phosphatidyl-D-myo-inositol; N-Methylethanolamine phosphate; sn-Glycero-3-phosphoethanolamine; Phosphatidyl-N-methylethanolamine; Acetylcholine; Phosphatidylserine; Acylglycerone phosphate; 1-Acylglycerophosphoinositol; L-Serine-phosphoethanolamine; Phosphatidylglycerophosphate; 2-Acyl-sn-glycerol 3-phosphate; 1-Acyl-sn-glycero-3-phosphocholine; 2-Acyl-sn-glycero-3-phosphocholine; Phosphatidyl-N-dimethylethanolamine; 1-Acyl-sn-glycero-3-phosphoethanolamine; 3-(O-Geranylgeranyl)-sn-glycerol 1-phosphate; 2,3-Bis-(O-geranylgeranyl)-sn-glycerol 1-phosphate; 2-Acyl-sn-glycero-3-phosphoethanolamine; 2-Acyl-sn-glycero-3-phosphoserine; Aminoacyl-phosphatidylglycerol; Cardiolipin; Triethanolamine; Diethanolamine; Phosphodimethylethanolamine; CDP-2,3-bis-(O-geranylgeranyl)-sn-glycerol; 1-Acyl-sn-glycero-3-phosphoserine; 1-Acyl-sn-glycero-3-phosphoglycerol; Monolysocardiolipin; Diacylglycerylhomoserine; Diacylglyceryl-N,N,N-trimethylhomoserine; 2,3-Bis-(O-geranylgeranyl)-sn-glycero-1-phospho-L-serine; 2,3-Bis-(O-phytanyl)-sn-glycerol 1-phosphate; Heptaprenylglyceryl phosphate; Heptaprenylglycerol; Diacetylheptaprenylglycerol

Related pathways:
Glycolysis / Gluconeogenesis; Glycine, serine and threonine metabolism; Glycerolipid metabolism; Inositol phosphate metabolism; Pyruvate metabolism
